One subsystem of Gut microbiome atlas model msp_1948, a genome-scale metabolic model of Faecalicatena orotica (metagenomic species pangenome msp_1948): 5 reactions.
The model file names no subsystems; reactions are grouped by the subsystem or pathway that their identifiers have in BiGG, VMH, KEGG or MetaCyc, so a group may be only a fragment of its pathway.

1. Carbonic acid hydro-lyase, EC 4.2.1.1
   H+ + H2CO3 <-> H2O + CO2  (cytosol)

2. Ammonia:(acceptor) oxidoreductase, EC 1.7.1.10, 1.7.99.1
   NADH + 2 H+ + Hydroxylamine -> H2O + NAD + NH3  (cytosol)

3. ATP:carbamate phosphotransferase, EC 2.7.2.2
   ADP + Carbamoylphosphate -> ATP + H+ + Carbamate  (cytosol)

4. ammonium-hydroxide:NADP+ oxidoreductase, EC 1.7.1.4
   H2O + 3 NAD + NH4OH -> 3 NADH + 3 H+ + Nitrite  (cytosol)

5. ethylnitronate:oxygen 2-oxidoreductase (nitrite-forming), EC 1.13.12.16
   O2 + FMNH2 + Ethylnitronate -> H2O + FMN + Acetaldehyde + Nitrite  (cytosol)

Subsystem: Nitrogen metabolism